Biotin metabolism in Serratia liquefaciens FDAARGOS 125
Subsystem of AGORA2 Serratia liquefaciens FDAARGOS 125, a genome-scale metabolic model of Serratia liquefaciens FDAARGOS 125, version 2.01. It holds 7 reactions and 9 genes.

1. 8-amino-7-oxononanoate synthase (AOXSr), EC 2.3.1.47
   L-alanine + proton + Pimeloyl-CoA <=> 8-Amino-7-oxononanoate + Carbon dioxide + Coenzyme A  (cytosol)
   Genes: Serratia_liquefaciens_FDAARGOS_125__.RAST.CDS.1210

2. adenosylmethionine-8-amino-7-oxononanoate transaminase (AMAOTr), EC 2.6.1.62
   8-Amino-7-oxononanoate + S-Adenosyl-L-methionine <=> S-Adenosyl-4-methylthio-2-oxobutanoate + 7,8-Diaminononanoate  (cytosol)
   Genes: Serratia_liquefaciens_FDAARGOS_125__.RAST.CDS.1212

3. dethiobiotin synthase (DBTS), EC 6.3.3.3
   ATP + Carbon dioxide + 7,8-Diaminononanoate => ADP + Dethiobiotin + 3 proton + hydrogenphosphate  (cytosol)
   Genes: Serratia_liquefaciens_FDAARGOS_125__.RAST.CDS.159 or Serratia_liquefaciens_FDAARGOS_125__.RAST.CDS.1208

4. Biotin synthase (BTS4), EC 2.8.1.6
   S-Adenosyl-L-methionine + Dethiobiotin + Sulfur => Biotin + 5-Deoxyadenosine + proton + L-methionine  (cytosol)
   Genes: Serratia_liquefaciens_FDAARGOS_125__.RAST.CDS.1211

5. Biotin sulfoxide reductase (BSORx), EC 1.-.-.-
   d-biotin d-sulfoxide + proton + Nicotinamide adenine dinucleotide - reduced => Biotin + Water + Nicotinamide adenine dinucleotide  (cytosol)
   Genes: Serratia_liquefaciens_FDAARGOS_125__.RAST.CDS.3489

6. Biotin sulfoxide reductase (BSORy), EC 1.-.-.-
   d-biotin d-sulfoxide + proton + Nicotinamide adenine dinucleotide phosphate - reduced => Biotin + Water + Nicotinamide adenine dinucleotide phosphate  (cytosol)
   Genes: Serratia_liquefaciens_FDAARGOS_125__.RAST.CDS.3489

7. biotin-carboxyl-carrier-protein:carbon-dioxide ligase (ADP-forming) (BTNCLi)
   Holocarboxylase (biotin covalent bound to Lys residue of apoC) + ATP + Bicarbonate => ADP + Carboxybiotin-carboxyl-carrier protein + proton + hydrogenphosphate  (cytosol)
   Genes: Serratia_liquefaciens_FDAARGOS_125__.RAST.CDS.2245 and Serratia_liquefaciens_FDAARGOS_125__.RAST.CDS.2975 and unknown gene and Serratia_liquefaciens_FDAARGOS_125__.RAST.CDS.2974